A KEGG organism pathway
Organism: Lynx rufus (bobcat) (Eukaryotes > Animals > Mammals > Carnivora)
Derived from the reference map by orthology, which does not show that the pathway is active here.

[Interactions and regulation (reference wiring, genes placed by orthology)]
  ATM phosphorylates BRCA1.
  BRCA1 binds BRIP1, BARD1, RBBP8, PALB2 and ABRAXAS1.
  BRCA1 is linked to BRCA2 and 124529145 [SHFM1] (relation type not given).
  RBBP8 binds MRE11.
  BRIP1 binds TOPBP1.
  BRCA2 binds 124529145 [SHFM1].
  PALB2 binds BRCA2.
  RAD50 binds MRE11 and RBBP8.
  RAD50 is linked to NBN (relation type not given).
  BABAM1 binds BABAM2, BRCC3 and ABRAXAS1.
  BABAM1 is linked to UIMC1 (relation type not given).
  SYCP3 inhibits BRCA2.

[Genes]
  PNPT1 (124503643): polyribonucleotide nucleotidyltransferase [K00962; EC 2.7.7.8]
  CDK1 (124506828): cyclin-dependent kinase 1 isoform X1 [K02087; EC 2.7.11.22, 2.7.11.23]
  124507726: LOW QUALITY PROTEIN: cyclin-dependent kinase 1-like [K02087; EC 2.7.11.22, 2.7.11.23]
  CDK2 (124502320): cyclin-dependent kinase 2 isoform X1 [K02206; EC 2.7.11.22]
  MCM5 (124502173): DNA replication licensing factor MCM5 [K02209; EC 5.6.2.3]
  MCM7 (124519202): DNA replication licensing factor MCM7 [K02210; EC 5.6.2.3]
  MCM4 (124507636): DNA replication licensing factor MCM4 [K02212; EC 5.6.2.3]
  CHEK1 (124505184): serine/threonine-protein kinase Chk1 isoform X1 [K02216; EC 2.7.11.1]
  POLD1 (124510875): DNA polymerase delta catalytic subunit isoform X1 [K02327; EC 2.7.7.7]
  POLD2 (124524784): DNA polymerase delta subunit 2 [K02328]
  MCM2 (124524662): DNA replication licensing factor MCM2 [K02540; EC 5.6.2.3]
  MCM3 (124528546): DNA replication licensing factor MCM3 [K02541; EC 5.6.2.3]
  MCM6 (124515885): DNA replication licensing factor MCM6 [K02542; EC 5.6.2.3]
  RAD1 (124522279): cell cycle checkpoint protein RAD1 [K02830; EC 3.1.11.2]
  SSBP1 (124524497): single-stranded DNA-binding protein, mitochondrial isoform X1 [K03111]
  TOP3A (124519585): DNA topoisomerase 3-alpha isoform X1 [K03165; EC 5.6.2.1]
  TOP3B (124519843): DNA topoisomerase 3-beta-1 isoform X1 [K03165; EC 5.6.2.1]
  POLD3 (124505034): DNA polymerase delta subunit 3 isoform X1 [K03504]
  POLD4 (124505020): DNA polymerase delta subunit 4 [K03505]
  TP53 (124519563): cellular tumor antigen p53 isoform X1 [K04451]
  RAD51 (124508704): DNA repair protein RAD51 homolog 1 [K04482]
  ATM (124504822): serine-protein kinase ATM isoform X1 [K04728; EC 2.7.11.1]
  ATR (124526514): serine/threonine-protein kinase ATR [K06640; EC 2.7.11.1]
  CHEK2 (124518366): serine/threonine-protein kinase Chk2-like isoform X1 [K06641; EC 2.7.11.1]
  RAD17 (124517905): cell cycle checkpoint protein RAD17 isoform X1 [K06662]
  RPA1 (124512958): replication protein A 70 kDa DNA-binding subunit isoform X1 [K07466]
  MLH1 (124526785): DNA mismatch repair protein Mlh1 [K08734]
  MSH6 (124503151): DNA mismatch repair protein Msh6 [K08737]
  BRCA2 (124511444): breast cancer type 2 susceptibility protein homolog [K08775]
  MUS81 (124505542): crossover junction endonuclease MUS81 isoform X1 [K08991; EC 3.1.22.-]
  SLX4 (124517819): structure-specific endonuclease subunit SLX4-like [K10484]
  UBE2N (124502137): ubiquitin-conjugating enzyme E2 N [K10580; EC 2.3.2.23]
  124509930: ubiquitin-conjugating enzyme E2 N-like [K10580; EC 2.3.2.23]
  124521774: ubiquitin-conjugating enzyme E2 N-like [K10580; EC 2.3.2.23]
  HERC2 (124517247): E3 ubiquitin-protein ligase HERC2 [K10595; EC 2.3.2.26]
  BRCA1 (124522205): breast cancer type 1 susceptibility protein homolog isoform X1 [K10605; EC 2.3.2.27]
  RAD18 (124524018): E3 ubiquitin-protein ligase RAD18-like [K10627; EC 2.3.2.27]
  RNF8 (124528549): E3 ubiquitin-protein ligase RNF8 isoform X1 [K10667; EC 2.3.2.27]
  BARD1 (124516100): BRCA1-associated RING domain protein 1-like [K10683]
  UBE2V1 (124502886): ubiquitin-conjugating enzyme E2 variant 1 isoform X1 [K10704]
  UBE2V2 (124507637): ubiquitin-conjugating enzyme E2 variant 2 isoform X1 [K10704]
  124507927: LOW QUALITY PROTEIN: ubiquitin-conjugating enzyme E2 variant 2-like [K10704]
  124511248: ubiquitin-conjugating enzyme E2 variant 1-like [K10704]
  124516628: ubiquitin-conjugating enzyme E2 variant 1-like isoform X1 [K10704]
  124520424: ubiquitin-conjugating enzyme E2 variant 2-like [K10704]
  124524279: ubiquitin-conjugating enzyme E2 variant 1 [K10704]
  TOPBP1 (124526602): DNA topoisomerase 2-binding protein 1 isoform X1 [K10728]
  RECQL4 (124507585): LOW QUALITY PROTEIN: ATP-dependent DNA helicase Q4-like [K10730; EC 5.6.2.4]
  RPA2 (124514113): replication protein A 32 kDa subunit isoform X1 [K10739]
  RPA3 (124524788): replication protein A 14 kDa subunit [K10740]
  DNA2 (124505834): DNA replication ATP-dependent helicase/nuclease Dna2 [K10742; EC 5.6.2.3, 3.1.-.-]
  EXO1 (124510266): exonuclease 1-like [K10746; EC 3.1.-.-]
  LIG1 (124510957): DNA ligase 1 isoform X1 [K10747; EC 6.5.1.1, 6.5.1.6, 6.5.1.7]
  MRE11 (124505174): double-strand break repair protein MRE11 isoform X1 [K10865]
  RAD50 (124515499): DNA repair protein RAD50 isoform X1 [K10866; EC 3.6.-.-]
  NBN (124519010): nibrin-like isoform X1 [K10867]
  RAD51B (124512091): DNA repair protein RAD51 homolog 2 isoform X1 [K10869]
  RAD51C (124513184): DNA repair protein RAD51 homolog 3 [K10870]
  RAD51D (124513078): DNA repair protein RAD51 homolog 4 [K10871]
  RAD52 (124501391): DNA repair protein RAD52 homolog isoform X1 [K10873]
  RAD54L (124515170): DNA repair and recombination protein RAD54-like [K10875; EC 5.6.2.-]
  RAD54B (124519065): DNA repair and recombination protein RAD54B [K10877; EC 5.6.2.-]
  XRCC2 (124524321): DNA repair protein XRCC2-like [K10879]
  XRCC3 (124512485): DNA repair protein XRCC3-like [K10880]
  124529145: 26S proteasome complex subunit SEM1-like [K10881]
  EME1 (124513233): crossover junction endonuclease EME1-like [K10882; EC 3.1.22.-]
  FANCM (124508935): Fanconi anemia group M protein-like [K10896]
  PALB2 (124517995): partner and localizer of BRCA2-like [K10897]
  WRN (124520459): Werner syndrome ATP-dependent helicase-like isoform X1 [K10900; EC 5.6.2.4]
  BLM (124517280): Bloom syndrome protein-like isoform X1 [K10901; EC 5.6.2.4]
  RECQL5 (124513415): ATP-dependent DNA helicase Q5-like [K10902; EC 5.6.2.4]
  HUS1 (124524386): checkpoint protein HUS1 isoform X1 [K10903]
  ATRIP (124525168): ATR-interacting protein-like isoform X1 [K10905]
  RMI1 (124529015): recQ-mediated genome instability protein 1-like isoform X1 [K10990]
  RAD9A (124504708): cell cycle checkpoint control protein RAD9A-like [K10994; EC 3.1.11.2]
  124502417: histone H2A.J [K11251]
  124505332: histone H2AX [K11251]
  124505905: core histone macro-H2A.2 [K11251]
  124509442: histone H2A-Bbd type 1-like [K11251]
  124509671: histone H2A-Bbd type 1-like [K11251]
  124509672: histone H2A-Bbd type 1-like [K11251]
  124509681: histone H2A-Bbd type 1-like [K11251]
  124514741: histone H2A type 2-B [K11251]
  124514742: histone H2A type 2-C [K11251]
  124515218: histone H2A type 2-A [K11251]
  124515853: core histone macro-H2A.1 isoform X1 [K11251]
  124516373: histone H2A type 2-A [K11251]
  124519941: histone H2A type 3 [K11251]
  124520857: histone H2A.Z [K11251]
  124523951: histone H2A.V isoform X1 [K11251]
  124527613: histone H2A-Bbd type 2/3-like [K11251]
  124527614: histone H2A-Bbd type 2/3-like [K11251]
  124527634: histone H2A-Bbd type 2/3-like [K11251]
  124528469: histone H2A type 1-H-like [K11251]
  124528470: histone H2A type 1-E [K11251]
  124528471: histone H2A type 1-E [K11251]
  124528472: histone H2A type 1-E [K11251]
  124528473: histone H2A type 1-E [K11251]
  124528475: histone H2A type 1-E [K11251]
  124528476: histone H2A type 1-B [K11251]
  124528477: histone H2A type 1-H-like [K11251]
  124528478: histone H2A type 1-E [K11251]
  124528480: histone H2A type 1-B [K11251]
  124528481: histone H2A type 1-E-like [K11251]
  124528482: histone H2A type 1-E-like [K11251]
  124528560: histone H2A type 1-H-like [K11251]
  124529233: histone H2A type 1-H-like [K11251]
  PDS5B (124511459): sister chromatid cohesion protein PDS5 homolog B isoform X1 [K11267]
  PDS5A (124519992): sister chromatid cohesion protein PDS5 homolog A [K11267]
  124501332: histone H1.0 [K11275]
  124524418: histone H1.10 [K11275]
  H1-5 (124528451): histone H1.5 [K11275]
  124528452: histone H1.3 [K11275]
  124528455: histone H1.4 [K11275]
  H1-2 (124528456): histone H1.2 [K11275]
  124528457: histone H1.4-like [K11275]
  H1-6 (124528458): histone H1t-like [K11275]
  124528459: histone H1.4-like [K11275]
  H1-1 (124528933): histone H1.1-like [K11275]
  BRCC3 (124527621): lys-63-specific deubiquitinase BRCC36 isoform X1 [K11864; EC 3.4.19.-]
  BABAM2 (124504381): BRISC and BRCA1-A complex member 2 isoform X1 [K12173]
  SLX1A (124517838): structure-specific endonuclease subunit SLX1-like isoform X1 [K15078; EC 3.6.1.-]
  PIF1 (124508501): ATP-dependent DNA helicase PIF1 [K15255; EC 5.6.2.3]
  GEN1 (124503609): flap endonuclease GEN homolog 1-like [K15338; EC 3.1.-.-]
  BRIP1 (124513160): LOW QUALITY PROTEIN: Fanconi anemia group J protein-like [K15362; EC 5.6.2.3]
  RMI2 (124518035): recQ-mediated genome instability protein 2 [K15365]
  PIAS4 (124523186): E3 SUMO-protein ligase PIAS4 [K16065; EC 2.3.2.27]
  SYCP3 (124501434): synaptonemal complex protein 3-like [K19528]
  RBBP8 (124517640): DNA endonuclease RBBP8-like isoform X1 [K20773; EC 3.1.-.-]
  ABRAXAS1 (124520002): BRCA1-A complex subunit Abraxas 1 isoform X1 [K20774]
  UIMC1 (124520085): BRCA1-A complex subunit RAP80-like isoform X1 [K20775]
  BABAM1 (124524376): BRISC and BRCA1-A complex member 1 [K20776]
  124509454: LOW QUALITY PROTEIN: E3 ubiquitin-protein ligase RNF168-like [K20779; EC 2.3.2.31]
  RNF168 (124526621): E3 ubiquitin-protein ligase RNF168-like isoform X1 [K20779; EC 2.3.2.31]
  MDC1 (124528529): mediator of DNA damage checkpoint protein 1-like isoform X1 [K20780]
  TP53BP1 (124508652): tumor suppressor p53-binding protein 1 [K20915]
  NSMCE2 (124507798): E3 SUMO-protein ligase NSE2 isoform X1 [K22756; EC 2.3.2.-]
  FIGNL1 (124525071): fidgetin-like protein 1 [K22766; EC 5.6.2.-]
  SMC5 (124528366): structural maintenance of chromosomes protein 5 isoform X1 [K22803]
  SMC6 (124503357): structural maintenance of chromosomes protein 6 isoform X1 [K22804]
  SPIDR (124507631): DNA repair-scaffolding protein-like isoform X1 [K22806]
  NSMCE1 (124518013): non-structural maintenance of chromosomes element 1 homolog isoform X1 [K22817; EC 2.3.2.27]
  NSMCE3 (124517359): non-structural maintenance of chromosomes element 3 homolog [K22823]
  NSMCE4A (124507193): non-structural maintenance of chromosomes element 4 homolog A [K22825]
  ZSWIM7 (124519631): zinc finger SWIM domain-containing protein 7 isoform X1 [K25770]
  SWSAP1 (124523815): ATPase SWSAP1-like [K25771]
  SLF1 (124519082): SMC5-SMC6 complex localization factor protein 1 isoform X1 [K26126]
  SLF2 (124507067): SMC5-SMC6 complex localization factor protein 2 isoform X1 [K26127]

The pathway described above: Homologous recombination - Lynx rufus (bobcat)
KEGG pathway lruf03440
Class: Genetic Information Processing > Replication and repair
